EMBL GEMs Sanguibacter marinus DSM 19083, a genome-scale metabolic model of Sanguibacter marinus DSM 19083: subsystems with one or two reactions
The model file names no subsystems; reactions are grouped by the subsystem or pathway that their identifiers have in BiGG, VMH, KEGG or MetaCyc, so a group may be only a fragment of its pathway.

- Coenzyme A + 3-Oxoadipyl-CoA -> Acetyl-CoA + Succinyl-CoA in the cytosol. 3-oxoadipyl-CoA thiolase (EC 2.3.1.174), encoded by WP_093376538.1.
Subsystem: Benzoate degradation

- 4-Aminobutanal + H2O + Nicotinamide adenine dinucleotide phosphate -> 4-Aminobutanoate + 2 H+ + Nicotinamide adenine dinucleotide phosphate - reduced in the cytosol. 4-Aminobutyraldehyde:NAD+ oxidoreductase (EC 1.2.1.3), encoded by WP_093374254.1.
Subsystem: Urea cycle and metabolism of amino groups

- 2 H2O + Alpha-L-Arabinan (3 subunits) -> 3 L-Arabinose in the extracellular space. Alpha-N-arabinofuranosidase, encoded by WP_093374291.1.
- ATP + D-Ribulose -> ADP + H+ + D-Ribulose 5-phosphate in the cytosol. RBK Dr (EC 2.7.1.16, 2.7.1.47), encoded by WP_093375612.1.
Subsystem: Pentose and glucuronate interconversions

- N-Acetyl-D-glucosamine 6-phosphate <-> N-Acetyl-D-glucosamine 1-phosphate in the cytosol. Phosphoacetylglucosamine mutase (EC 5.4.2.3), encoded by WP_093374654.1.
Subsystem: Aminosugars metabolism

- Crotonoyl-CoA + H+ + Nicotinamide adenine dinucleotide - reduced -> Butanoyl-CoA + Nicotinamide adenine dinucleotide in the cytosol. Acyl-CoA dehydrogenase (butanoyl-CoA) (EC 1.3.99.2), encoded by WP_093374223.1.
- ATP + Coenzyme A + Tetradecanoate (n-C14:0) -> AMP + Diphosphate + Tetradecanoyl-CoA (n-C14:0CoA) in the cytosol. Fatty acid  CoA ligase  tetradecanoate, encoded by WP_093374520.1.
Subsystem: Fatty Acid Degradation

- N2-Acetyl-L-ornithine + H2O -> Acetate + L Ornithine in the cytosol. Acetylornithine deacetylase (EC 3.5.1.14, 3.5.1.16), no gene assigned.
- 2-Oxoglutarate + L Ornithine -> L-Glutamate + L-Glutamate 5-semialdehyde in the cytosol. Ornithine transaminase (EC 2.6.1.13), encoded by WP_093378857.1.
Subsystem: Amino acids and related molecules

- ATP + Coenzyme A + Propionate (n-C3:0) -> AMP + Propanoyl-CoA + Diphosphate in the cytosol. Acetyl-CoA synthase (propionate) (EC 6.2.1.17), encoded by WP_093378242.1.
Subsystem: Propanoate metabolism

- 5-amino-1-(5-phospho-D-ribosyl)imidazole + CO2 <-> 5-amino-1-(5-phospho-D-ribosyl)imidazole-4-carboxylate + H+ in the cytosol. Phosphoribosylaminoimidazole carboxylase (EC 4.1.1.21), encoded by (WP_093378824.1 and WP_093378827.1) or (WP_093378824.1 and WP_093378921.1).
Subsystem: IMP Biosynthesis

- 2-Oxoglutarate + D-Alanine <-> D-Glutamate + Pyruvate in the cytosol. D-alanine transaminase (EC 2.6.1.21), no gene assigned.
Subsystem: Stickland Reaction

- 2-Demethylmenaquinone 8 + S-Adenosyl-L-methionine + H+ -> S-Adenosyl-L-homocysteine + Menaquinol 8 in the cytosol. S-adenosylmethione:2-demthylmenaquinone methyltransferase (menaquinone 8), encoded by WP_093374365.1.
Subsystem: Ubiquinone Biosynthesis

- Nicotinamide adenine dinucleotide + R R 2 3 Butanediol <-> H+ + Nicotinamide adenine dinucleotide - reduced + R Acetoin in the cytosol. R R  butanediol dehydrogenase (EC 1.1.1.4), encoded by WP_093375687.1.
- CO2 + H2O <-> H+ + Bicarbonate in the cytosol. HCO3 equilibration reaction (EC 4.2.1.1), encoded by WP_093374882.1 (can also be spontaneous).
Subsystem: Butanoate metabolism

- Phosphate + Cellobiose <-> D-Glucose 1-phosphate + D-Glucose in the cytosol. Cellobiose phosphorylase (EC 2.4.1.20), no gene assigned.
Subsystem: Cellulose Metabolism

- 4 H+ [cytosol] + 0.5 O2 [cytosol] + Menaquinol 7 [cytosol] -> H2O [cytosol] + 4 H+ [extracellular space] + Menaquinone 7 [cytosol]. Menauinol oxidase  72 protons, no gene assigned.
- H+ + Nicotinamide adenine dinucleotide - reduced + Menaquinone 7 -> Nicotinamide adenine dinucleotide + Menaquinol 7 in the cytosol. NADH dehydrogenase  Menaquinone 7  no proton, encoded by WP_093378728.1.
Subsystem: Membrane bioenergetics

- (S)-Dihydroorotate + Menaquinone 6 <-> Orotate + Menaquinol 6 in the cytosol. DHORD3 (EC 1.3.3.1), encoded by WP_093376678.1.
Subsystem: UTP/CTP de novo Synthesis

- GTP + 3 H2O -> Formate + 2 H+ + Diphosphate + 2 5 Diamino 6 hydroxy 4 5 phosphoribosylamino pyrimidine in the cytosol. GTP cyclohydrolase II, encoded by WP_093377336.1.
- H+ + H2O + 2 5 Diamino 6 hydroxy 4 5 phosphoribosylamino pyrimidine -> 5-Amino-6-(5'-phosphoribosylamino)uracil + Ammonium in the cytosol. Diaminohydroxyphosphoribosylaminopyrimidine deaminase, encoded by WP_093376227.1.
Subsystem: Riboflavin metabolism

- D-Galactarate [extracellular space] + H+ [extracellular space] <-> D-Galactarate [cytosol] + H+ [cytosol]. D-galactarte transport via proton symport, reversible, encoded by WP_093374870.1.
- D-Glucarate [extracellular space] + H+ [extracellular space] <-> D-Glucarate [cytosol] + H+ [cytosol]. D-glucarate transport via proton symport, reversible, encoded by WP_093374870.1.
Subsystem: Putative Transporters

- Glycine + H+ + Lipoylprotein -> CO2 + S Aminomethyldihydrolipoylprotein in the cytosol. Glycine-cleavage complex (EC 1.4.4.2), encoded by WP_093379265.1.
Subsystem: Glycine, serine and threonine metabolism

- 5,6,7,8-Tetrahydrofolate + S Aminomethyldihydrolipoylprotein -> 5,10-Methylenetetrahydrofolate + Ammonium + Dihydrolipolprotein in the cytosol. Glycine cleavage complex (EC 2.1.2.10), encoded by WP_093379262.1.
Subsystem: One carbon pool by folate

- 3 H2O + Beta-1,3/1,4-glucan (Barley, n=4, Glc beta1->3,4 Glc) -> 4 D-Glucose in the cytosol. Glucan hydrolysis by beta-1,4- and beta-1,3 glucosidase, encoded by WP_093377003.1.
- 5 H2O + Beta-1,3/1,4-glucan (Barley, n=6, Glc beta1->3,4 Glc) -> 6 D-Glucose in the cytosol. Glucan hydrolysis by beta-1,4- and beta-1,3 glucosidase, encoded by WP_093377003.1.
Subsystem: Glucan Metabolism

- Glycolate + O2 -> Glyoxylate + Hydrogen peroxide in the cytosol. Glycolate oxidase (EC 1.1.3.15), encoded by WP_093378092.1.
- Glyoxylate + H2O + Nicotinamide adenine dinucleotide -> 2 H+ + Nicotinamide adenine dinucleotide - reduced + Oxalate in the cytosol. Glyoxylate oxidase, encoded by WP_093374254.1.
Subsystem: Glyoxylate and dicarboxylate metabolism

- ATP + (R)-Glycerate -> 3-Phospho-D-glycerate + ADP + H+ in the cytosol. Glycerate kinase (EC 2.7.1.31), encoded by WP_093376663.1.
Subsystem: Glyoxylate Metabolism

- CO2 + 5,10-Methylenetetrahydrofolate + Nicotinamide adenine dinucleotide - reduced + Ammonium -> Glycine + Nicotinamide adenine dinucleotide + 5,6,7,8-Tetrahydrofolate in the cytosol. GLYCL 2 (EC 2.1.2.10), encoded by WP_093379262.1.
- CO2 + H2O <-> Carbonic acid in the cytosol. Carboxylic acid dissociation, encoded by WP_093374882.1.
Subsystem: Nitrogen metabolism

- (R)-S-Lactoylglutathione <-> Reduced glutathione + Methylglyoxal in the cytosol. Glyoxalase I; Ni-dependent (EC 4.4.1.5), no gene assigned.
Subsystem: Calvin cycle/Pentose phosphate pathway

- 2 H+ [cytosol] + H2 [extracellular space] + Menaquinone 6 [cytosol] -> 2 H+ [extracellular space] + Menaquinol 6 [cytosol]. HYDA1, no gene assigned.
Subsystem: Respiratory chain

- Myo-Inositol + Nicotinamide adenine dinucleotide -> H+ + Nicotinamide adenine dinucleotide - reduced + 2-Inosose in the cytosol. Inositol 2-dehydrogenase (EC 1.1.1.18), encoded by WP_093377739.1 or WP_093378842.1.
Subsystem: Central Metabolism

- Potassium [cytosol] + H+ [extracellular space] -> H+ [cytosol] + Potassium [extracellular space]. Potassium transport out via proton antiport, encoded by WP_093378506.1 or WP_093378514.1 or WP_093378516.1 or WP_093378677.1.
- Nitrite [cytosol] -> Nitrite [extracellular space]. Nitrite transport, extracellular, encoded by WP_093378377.1.
Subsystem: Channel-type facilitator

- H2O + Laminaribiose -> 2 D-Glucose in the cytosol. Laminaribiase, encoded by WP_093377003.1.
Subsystem: Laminarine Metabolism

- D-Glucose 6-phosphate -> 1D-myo-Inositol 1-phosphate in the cytosol. Myo Inositol 1 phosphate synthase (EC 5.5.1.4), encoded by WP_093379383.1.
Subsystem: Inositol phosphate metabolism

- Coenzyme A + Nicotinamide adenine dinucleotide + Propanal <-> H+ + Nicotinamide adenine dinucleotide - reduced + Propanoyl-CoA in the cytosol. Methylmalonate-semialdehyde dehydrogenase (propanol) (EC 1.2.1.87), no gene assigned.
Subsystem: 1 2 Propanediol Catabolism

- Nicotinamide adenine dinucleotide + D-Mannitol -> D-Fructose + H+ + Nicotinamide adenine dinucleotide - reduced in the cytosol. Mannitol dehydrogenase (fructose) (EC 1.1.1.67), no gene assigned.
- Nicotinamide adenine dinucleotide + D-Mannitol <-> H+ + D-Mannose + Nicotinamide adenine dinucleotide - reduced in the cytosol. Mannitol dehydrogenase (EC 1.1.1.255), no gene assigned.
Subsystem: Mannitol Metabolism

- Maltoheptaose -> Maltooligosyltrehalose in the cytosol. MOTS, encoded by WP_093376516.1.
- H2O + Maltooligosyltrehalose -> Maltopentaose + Trehalose in the cytosol. MOTH, encoded by WP_093376518.1.
Subsystem: Sugar Metabolism

- Flavin adenine dinucleotide reduced + 2 Nicotinamide adenine dinucleotide + Ferredoxin (reduced form 4:2) <-> Flavin adenine dinucleotide oxidized + 2 Nicotinamide adenine dinucleotide - reduced + Ferredoxin (oxidized form 4:2) in the cytosol. NAD:FAD oxidoreductase, encoded by WP_093379161.1 and WP_093379164.1.
Subsystem: Energy Metabolism

- ATP + Deamino-NAD+ + L-Glutamine + H2O -> AMP + L-Glutamate + H+ + Nicotinamide adenine dinucleotide + Diphosphate in the cytosol. Nicotinate-mononucleotide adenylyltransferase (EC 6.3.5.1), encoded by WP_093376973.1.
Subsystem: NAD Metabolism

- H+ + Nicotinate + 5-Phospho-alpha-D-ribose 1-diphosphate -> Nicotinate D-ribonucleotide + Diphosphate in the cytosol. NAPRTase (EC 2.4.2.11), encoded by WP_093375129.1.
Subsystem: Nicotinate and nicotinamide metabolism

- ATP + IDP -> ADP + ITP in the cytosol. Nucleoside diphosphate kinase  ATPIDP (EC 2.7.4.6), encoded by WP_093375313.1.
Subsystem: Purine metabolism

- ATP + H2O -> ADP + H+ + Phosphate in the cytosol. Nucleoside-triphosphatase (ATP) (EC 3.6.4.9), encoded by WP_093374174.1 or WP_093375969.1 or WP_093379028.1.
- ATP + H2O -> ADP + H+ + Phosphate in the cytosol. ATP maintenance requirement (EC 3.6.1.15, 3.6.1.3, 3.6.1.5), spontaneous (no gene).
Subsystem: Biomass and maintenance functions

- Chorismate + Ammonium -> 4-amino-4-deoxychorismate + H2O in the cytosol. PABB (EC 2.6.1.85), encoded by WP_093376456.1.
Subsystem: Folate biosynthesis

- H+ + Pyruvate + Lipoamide -> CO2 + S-Acetyldihydrolipoamide in the cytosol. Pyruvate dehydrogenase (lipoamide) (EC 1.2.4.1), encoded by WP_093379582.1 and WP_093379644.1.
- Coenzyme A + S-Acetyldihydrolipoamide <-> Acetyl-CoA + Dihydrolipoamide in the cytosol. Pyruvate dehydrogenase (dihydrolipoamide) reversible (EC 2.3.1.12), no gene assigned.
Subsystem: Gluconeogenesis

- ATP + Diphosphate -> ADP + Inorganic triphosphate in the cytosol. Polyphosphate kinase, encoded by WP_093376521.1 or WP_093378261.1.
- ATP + Phosphate -> ADP + Diphosphate in the cytosol. Polyphosphate kinase, encoded by WP_093376521.1.
Subsystem: Respiration

- D-4'-Phosphopantothenate + ATP + L-Cysteine -> N-((R)-4-Phosphopantothenoyl)-L-cysteine + AMP + H+ + Diphosphate in the cytosol. 4'-Phosphopantothenate:L-cysteine ligase (EC 6.3.2.5), encoded by WP_093376239.1.
Subsystem: CoA Biosynthesis

- O2 + Pyridoxine -> Hydrogen peroxide + Pyridoxal in the cytosol. Pyridoxine oxidase (EC 1.4.3.5), encoded by WP_093375657.1 or WP_093379437.1.
Subsystem: Vitamin B6 metabolism

- 2 Hydrogen peroxide + Pyridoxamine -> 2 H2O + Ammonium + 0.5 O2 + Pyridoxal in the cytosol. Pyridoxal oxidase (EC 1.4.3.5), encoded by WP_093379437.1.
Subsystem: Pyridoxine Metabolism

- H2O + Raffinose -> D-Fructose + Melibiose in the periplasm. Raffinose hydrolase (EC 3.2.1.26), no gene assigned.
Subsystem: Alternate Carbon source

- Nicotinamide adenine dinucleotide + D-Sorbitol -> D-Fructose + H+ + Nicotinamide adenine dinucleotide - reduced in the cytosol. D sorbitol dehydrogenase  D fructose producing (EC 1.1.1.15), encoded by WP_093374848.1.
Subsystem: Fructose and mannose metabolism

- H+ [extracellular space] + D-Sorbitol [extracellular space] -> H+ [cytosol] + D-Sorbitol [cytosol]. D sorbitol transport in via proton symport, no gene assigned.
Subsystem: Secondary transporters

- Isochorismate + Succinic semialdehyde -> 2-Succinyl-6-hydroxy-2,4-cyclohexadiene-1-carboxylate + Pyruvate in the cytosol. SHCHCS, encoded by WP_093374361.1.
- Fe2+ + Sirohydrochlorin 2 -> 2 H+ + Siroheme in the cytosol. SHCHF2, encoded by WP_093379770.1.
Subsystem: Cofactor Metabolism

- H+ + Nicotinamide adenine dinucleotide phosphate - reduced + Succinyl-CoA <-> Coenzyme A + Nicotinamide adenine dinucleotide phosphate + Succinic semialdehyde in the cytosol. Succinyl-coA reductase (NADPH) (EC 1.2.1.76), encoded by WP_093375398.1.
Subsystem: Oxidoreduction of electron transfer metabolites

- Succinate [cytosol] + Fumarate [extracellular space] <-> Fumarate [cytosol] + Succinate [extracellular space]. Succinate:fumarate antiporter, encoded by WP_093379276.1.
Subsystem: FUM transport

- ATP [cytosol] + H2O [cytosol] + Sucrose [extracellular space] -> ADP [cytosol] + H+ [cytosol] + Phosphate [cytosol] + Sucrose [cytosol]. Sucrose transport in via ABC transport, no gene assigned.
Subsystem: SUC transport

- DTDP-L-rhamnose + Nicotinamide adenine dinucleotide phosphate <-> DTDP-4-dehydro-6-deoxy-L-mannose + H+ + Nicotinamide adenine dinucleotide phosphate - reduced in the cytosol. DTDP-4-dehydrorhamnose reductase (EC 1.1.1.133), encoded by WP_093377679.1.
Subsystem: Lipopolysaccharide biosynthesis

- Hydrogen peroxide + Reduced thioredoxin -> 2 H2O + Oxidized thioredoxin in the cytosol. Hydrogen peroxide reductase (thioredoxin) (EC 1.11.1.16), encoded by (WP_093375144.1 and WP_093375146.1) or (WP_093375146.1 and WP_093379367.1).
Subsystem: Cofactor and Prosthetic Group Metabolism

- H2O + Thiamin -> 4-Amino-5-hydroxymethyl-2-methylpyrimidine + 4-Methyl-5-(2-hydroxyethyl)-thiazole + H+ in the cytosol. Thiaminase (EC 3.5.99.2), encoded by WP_093376109.1.
Subsystem: Thiamine metabolism

- 2-Oxoglutarate + L-Tryptophan <-> L-Glutamate + Indolepyruvate in the cytosol. Tryptophan transaminase (EC 2.6.1.27), encoded by WP_093377731.1 or WP_093379364.1.
Subsystem: Tryptophan metabolism